One subsystem of AGORA2 Neisseria cinerea ATCC 14685, a genome-scale metabolic model of Neisseria cinerea ATCC 14685, version 2.01: 16 reactions and 16 genes.
Reactions are grouped by the subsystem they have in other AGORA2 strains.

- Acetyl-CoA + Carboxybiotin-carboxyl-carrier protein => Holocarboxylase (biotin covalent bound to Lys residue of apoC) + Malonyl-CoA in the cytoplasm. Acetyl-CoA:carbon-dioxide ligase (ADP-forming) (EC 6.4.1.2), encoded by g.2181.peg.1057 and g.2181.peg.1223.
- Acetate + ATP <=> Acetyl phosphate + ADP in the cytoplasm. acetate kinase (EC 2.7.2.1), encoded by g.2181.peg.318.
- Acetyl-CoA + phosphate <=> Acetyl phosphate + CoA in the cytoplasm. phosphotransacetylase (EC 2.3.1.8), encoded by g.2181.peg.1123.
- CO2 + NADH + Succinyl-CoA => 2-Oxoglutarate + CoA + NAD+ in the cytoplasm. 2-Oxogluterate synthase (EC 1.2.4.2, 1.8.1.4, 2.3.1.61), encoded by 546262.4.peg.301 or 546262.4.peg.302 or 546262.4.peg.303.
- D-Glyceraldehyde + H+ + NADH <=> Glycerol + NAD+ in the cytoplasm. alcohol dehydrogenase (glycerol) (EC 1.1.1.1), encoded by g.2181.peg.1767.
- H2O + (S)-lactaldehyde + NAD+ => 2 H+ + L-lactate + NADH in the cytoplasm. Lactaldehyde Dehydrogenase (EC 1.2.1.22), encoded by g.2181.peg.1201.
- 2 Ferricytochrome c + L-lactate => 2 Ferrocytochrome C + 2 H+ + Pyruvate in the cytoplasm. L-Lactate dehydrogenase, irreversible, encoded by g.2181.peg.1619.
- D-lactate + NAD+ <=> H+ + NADH + Pyruvate in the cytoplasm. D-Lactate Dehydrogenase (EC 1.1.1.28), encoded by g.2181.peg.1299 or g.2181.peg.271 or g.2181.peg.1299 or g.2181.peg.271.
- L-lactate + Ubiquinone-8 => Pyruvate + Ubiquinol-8 in the cytoplasm. L-Lactate dehydrogenase (ubiquinone) (EC 1.1.2.3), encoded by g.2181.peg.1619.
- L-lactate + Menaquinone 8 => Menaquinol 8 + Pyruvate in the cytoplasm. L-Lactate dehydrogenase (menaquinone) (EC 1.1.2.3), encoded by g.2181.peg.1619.
- L-malate + NADP+ => CO2 + NADPH + Pyruvate in the cytoplasm. Malic Enzyme (NADP) (EC 1.1.1.40), encoded by g.2181.peg.1538.
- CO2 + H2O + Phosphoenolpyruvate => H+ + Oxaloacetate + phosphate in the cytoplasm. phosphoenolpyruvate carboxylase (EC 4.1.1.31), encoded by g.2181.peg.692.
- 2 Ferricytochrome c + D-lactate => 2 Ferrocytochrome C + 2 H+ + Pyruvate in the cytoplasm. D-Lactate dehydrogenase irreversible (EC 1.1.2.4, 1.1.2.5), encoded by g.2181.peg.1299 or g.2181.peg.271.
- H2O + (R)-S-lactoylglutathionate(1-) => Reduced glutathione + H+ + D-lactate in the cytoplasm. Hydroxyacylglutathione Hydrolase (EC 3.1.2.6), encoded by g.2181.peg.384.
- Reduced glutathione + methylglyoxal => (R)-S-lactoylglutathionate(1-) in the cytoplasm. Lactoylglutathione Lyase (EC 4.4.1.5), encoded by g.2181.peg.176.
- D-lactate + Ubiquinone-8 => Pyruvate + Ubiquinol-8 in the cytoplasm. D-lactate dehydrogenase (EC 1.1.2.4), encoded by g.2181.peg.271 or g.2181.peg.1299.

Subsystem: Pyruvate metabolism